# Protein homeostasis > protein quality control > ribosome-associated chaperone activities > NAC chaperone heterodimer > subunit alpha

Organism: Erigeron canadensis
Source: MapMan bin assignment (PLAZA 5.0)

Genes assigned to this bin (3):
- ECA232G3612
- ECA233G5508
- ECA248G0817

Identifier: 19.1.2.1.1
Parent bin: Protein homeostasis > protein quality control > ribosome-associated chaperone activities > NAC chaperone heterodimer
